Organism: Salinisphaera japonica YTM-1. Proteins placed by automatic annotation (unreviewed entries).

Sub-pathway: (S)-dihydroorotate from bicarbonate
Step 1 of 3: carbamoyl-phosphate synthase (glutamine-hydrolyzing) (EC 6.3.5.5); glutaminase (EC 3.5.1.2). Genes: carA (SAJA_06670, A0A423PUN1)
  hydrogencarbonate + L-glutamine + 2 ATP + H2O = carbamoyl phosphate + L-glutamate + 2 ADP + phosphate + 2 H(+) [RHEA:18633]
  L-glutamine + H2O = L-glutamate + NH4(+) [RHEA:15889]
Step 1 of 3: carbamoyl-phosphate synthase (glutamine-hydrolyzing) (EC 6.3.5.5); carbamoyl-phosphate synthase (ammonia) (EC 6.3.4.16). Genes: carB (SAJA_06660, A0A423PUN8)
  hydrogencarbonate + L-glutamine + 2 ATP + H2O = carbamoyl phosphate + L-glutamate + 2 ADP + phosphate + 2 H(+) [RHEA:18633]
  hydrogencarbonate + NH4(+) + 2 ATP = carbamoyl phosphate + 2 ADP + phosphate + 2 H(+) [RHEA:18029]
Step 2 of 3: aspartate carbamoyltransferase (EC 2.1.3.2). Genes: pyrB (SAJA_14995, A0A423PDX6)
  carbamoyl phosphate + L-aspartate = N-carbamoyl-L-aspartate + phosphate + H(+) [RHEA:20013]

Sub-pathway: orotate from (S)-dihydroorotate (quinone route)
Step 1 of 1: dihydroorotate dehydrogenase (quinone) (EC 1.3.5.2). Genes: pyrD (SAJA_00320, A0A423Q246)
  (S)-dihydroorotate + a quinone = orotate + a quinol [RHEA:30187]

Sub-pathway: UMP from orotate
Step 1 of 2: orotate phosphoribosyltransferase (EC 2.4.2.10). Genes: pyrE (SAJA_05385, A0A423PWS2)
  orotidine 5'-phosphate + diphosphate = orotate + 5-phospho-alpha-D-ribose 1-diphosphate [RHEA:10380]
Step 2 of 2: orotidine-5'-phosphate decarboxylase (EC 4.1.1.23). Genes: pyrF (SAJA_08955, A0A423PQP7)
  orotidine 5'-phosphate + H(+) = UMP + CO2 [RHEA:11596]

Pathway: UMP biosynthesis via de novo pathway (pyrimidine metabolism) in Salinisphaera japonica YTM-1.
